Organism: Mus musculus (translated from human by orthology)
Evidence: text mining, prediction, high-throughput screens or automatic expansion of pathway diagrams; not curated as such by hand

Text-mined or predicted regulation:
1. Tfrc (Transferrin receptor protein 1) acts on [this gene product] [REACH, Sparser; PMID 14517790, 17544220, 22357623, 32316192, 9346240]
2. Igf1 (Insulin-like growth factor 1) acts on [this gene product] [REACH, RLIMS-P, Sparser; PMID 10949026, 20179209, 24049436, 9346240]
3. Egf (Pro-epidermal growth factor) acts on [this gene product] [REACH, Sparser; PMID 17149703, 20179209, 24339759]
4. Fgf2 (Fibroblast growth factor 2) acts on [this gene product] [REACH, Sparser; PMID 16641227, 25047355]
5. Prkca acts on [this gene product] [NetworKIN, REACH; PMID 17570479, 24909179]
6. Pten (Phosphatidylinositol 3,4,5-trisphosphate 3-phosphatase and dual-specificity protein phosphatase PTEN) acts on [this gene product] [Sparser; PMID 19566895, 29176544]
7. Tnf (Tumor necrosis factor) acts on [this gene product] [REACH, RLIMS-P, Sparser; PMID 10383455, 23332762]
8. Adam17 (Disintegrin and metalloproteinase domain-containing protein 17) acts on [this gene product] [Sparser; PMID 18273051]
9. Adcyap1 (Pituitary adenylate cyclase-activating polypeptide) acts on [this gene product] [REACH, Sparser; PMID 20559421]
10. Avp (Vasopressin-neurophysin 2-copeptin) acts on [this gene product] [REACH, Sparser; PMID 19519660]
11. Brsk2 (Serine/threonine-protein kinase BRSK2) acts on [this gene product] [REACH; PMID 30573363]
12. Calca (Calcitonin) acts on [this gene product] [Sparser; PMID 16159814]
13. Calca (Calcitonin gene-related peptide 1) acts on [this gene product] [Sparser; PMID 16159814]
14. Canx (Calnexin) acts on [this gene product] [Sparser; PMID 32316192]
15. Ccna2 (Cyclin-A2) acts on [this gene product] [Sparser; PMID 19583808]
16. Cdc25c (M-phase inducer phosphatase 3) acts on [this gene product] [REACH; PMID 31237025]
17. Csf2 (Granulocyte-macrophage colony-stimulating factor) acts on [this gene product] [Sparser; PMID 12239175]
18. Cxcl1 (Growth-regulated alpha protein) acts on [this gene product] [REACH; PMID 15608143]
19. Cxcl2 (C-X-C motif chemokine 2) acts on [this gene product] [REACH; PMID 15608143]
20. Dipk2a (Divergent protein kinase domain 2A) acts on [this gene product] [Sparser; PMID 12049737]
21. Fas (Tumor necrosis factor receptor superfamily member 6) acts on [this gene product] [REACH; PMID 17878356]
22. Gcg (Pro-glucagon) acts on [this gene product] [REACH, Sparser; PMID 19915011]
23. Glp1r (Glucagon-like peptide 1 receptor) acts on [this gene product] [REACH; PMID 29524296]
24. Hgf (Hepatocyte growth factor) acts on [this gene product] [Sparser; PMID 20850432]
25. Ins1 (Insulin-1) acts on [this gene product] [REACH; PMID 22434934]
26. Ins2 (Insulin-2) acts on [this gene product] [REACH; PMID 22434934]
27. Kitlg (Kit ligand) acts on [this gene product] [REACH; PMID 29575816]
28. Prkg2 acts on [this gene product] [REACH; PMID 32860248]
29. Rac2 acts on [this gene product] [BEL-Large-Corpus; PMID 15226424]
30. Srf (Serum response factor) acts on [this gene product] [Sparser; PMID 25354194]
31. Tgfb1 (Transforming growth factor beta-1 proprotein) acts on [this gene product] [Sparser; PMID 12590938]
32. Tnfsf12 (Tumor necrosis factor ligand superfamily member 12) acts on [this gene product] [Sparser; PMID 19861406]
33. Tnfsfm13 acts on [this gene product] [Sparser; PMID 19861406]
34. Vip acts on [this gene product] [Sparser; PMID 28569785]
35. Wnt1 (Proto-oncogene Wnt-1) acts on [this gene product] [RLIMS-P; PMID 22388478]
36. Tp53 (Cellular tumor antigen p53) induces transcription of [this gene product] [ExTRI; PMID 17000778, 22869582]
37. Cebpb (CCAAT/enhancer-binding protein beta) induces transcription of [this gene product] [ExTRI; PMID 16850160]
38. Mitf (Microphthalmia-associated transcription factor) induces transcription of [this gene product] [GEREDB; PMID 19192212]
39. Vsx2 (Visual system homeobox 2) induces transcription of [this gene product] [ExTRI; PMID 23065098]
40. Transcription factors without a cited paper, each regulates transcription of [this gene product]: Ets1, Zbtb11 [ReMap, DoRothEA confidence D]; Stat1 [PAZAR, DoRothEA confidence D]
41. Phosphorylation at Ser26 by Clk2 [PhosphoNetworks]
42. Phosphorylation at Ser111 by Raf1 [RLIMS-P; PMID 22096607]
43. Phosphorylation at Ser112 by Pak6 [REACH, Sparser; PMID 16531274, 20054820, 20567954, 28007610, 33498615]; Tfrc [REACH; PMID 14517790, 17544220, 22357623, 9346240]; Pak4 [PhosphoNetworks, REACH, Sparser; PMID 11950587, 16531274, 23642861]; [this gene product] [REACH, Sparser; PMID 12049737, 22096607, 26351642]; Egf [REACH, Sparser; PMID 17149703, 20179209, 24339759]; Prkca [KEA, REACH; PMID 17570479, 24909179]; Fgf2 [REACH, Sparser; PMID 16641227, 25047355]; Map2k1 [REACH, RLIMS-P; PMID 15121878, 15994315]; Cdk1 [REACH, Sparser; PMID 12049737]; Kitlg [REACH; PMID 29575816]; Tnf [Sparser; PMID 23332762]; Igf1 [REACH; PMID 20179209]; Casp3 [REACH; PMID 29750154]; Cxcl2 [REACH; PMID 15608143]; Cxcl1 [REACH; PMID 15608143]; Csf2 [Sparser; PMID 12239175]; Rac2 [BEL-Large-Corpus; PMID 15226424]; Adcyap1 [REACH, Sparser; PMID 20559421]; Bcl2l1 [REACH; PMID 23899906]; Gcg [REACH, Sparser; PMID 19915011]; Glp1r [REACH; PMID 29524296]; Calca [Sparser; PMID 16159814]; Calca [Sparser; PMID 16159814]; Tgfb1 [Sparser; PMID 12590938]; Vip [Sparser; PMID 28569785]; Ccna2 [Sparser; PMID 19583808]; Adam17 [Sparser; PMID 18273051]
44. Phosphorylation at Ser128 by Mapk9 [NCI-PID, Sparser; PMID 14673001, 21858202]; Srf [Sparser; PMID 25354194]; Ripk3 [PhosphoNetworks]
45. Phosphorylation at Ser134 by Rps6ka1 [PhosphoNetworks]; Prkaca [PhosphoNetworks]; Pak4 [PhosphoNetworks]
46. Phosphorylation at Ser136 by Tfrc [REACH; PMID 22357623, 9346240]; Tnf [REACH, RLIMS-P, Sparser; PMID 10383455, 23332762]; [this gene product] [REACH; PMID 12049737, 17936702]; Igf1 [REACH, RLIMS-P; PMID 24049436, 9346240]; Pten [Sparser; PMID 19566895, 29176544]; Cdk1 [REACH, Sparser; PMID 12049737]; Fas [REACH; PMID 17878356]; Avp [REACH, Sparser; PMID 19519660]; Prkca [REACH; PMID 24909179]; Kitlg [REACH; PMID 29575816]; Ins1 [REACH; PMID 22434934]; Ins2 [REACH; PMID 22434934]; Mapk8 [REACH; PMID 29795446]; Cdc25c [REACH; PMID 31237025]; Casp3 [REACH; PMID 29750154]; Cxcl2 [REACH; PMID 15608143]; Cxcl1 [REACH; PMID 15608143]; Wnt1 [RLIMS-P; PMID 22388478]; Csf2 [Sparser; PMID 12239175]; Tnfsf12 [Sparser; PMID 19861406]; Tnfsfm13 [Sparser; PMID 19861406]; Hgf [Sparser; PMID 20850432]; Dipk2a [Sparser; PMID 12049737]; Pak4 [PhosphoNetworks]
47. Phosphorylation at Ser155 by Rps6ka3 [KEA; PMID 17570479]; Tfrc [Sparser; PMID 32316192]; Mapk8 [REACH; PMID 29795446]; Tnf [Sparser; PMID 23332762]; Igf1 [REACH, Sparser; PMID 10949026]; Gcg [REACH; PMID 19915011]; Egf [REACH; PMID 20179209]; Brsk2 [REACH; PMID 30573363]; Prkg2 [REACH; PMID 32860248]; Canx [Sparser; PMID 32316192]; Pak4 [PhosphoNetworks]
48. Phosphorylation at Ser170 by Akt1 [NCI-PID; PMID 10082559, 10201527, 10490655, 11312610, 12832477, 18046313, 18385666, 19121340, 9346240, 9580112]; Rps6ka1 [PhosphoNetworks]; Prkaca [PhosphoNetworks]; Pak4 [PhosphoNetworks]

Target: Bad
Identifier: Q61337
Protein name: Bcl2-associated agonist of cell death